Phytohormone action > signalling peptides > NCRP (non-cysteine-rich-peptide) category > phytosulfokine activity > pythosulfokine peptide receptor (PSKR)
Zea mays, MapMan bin assignment (PLAZA 5.0)

Identifier: 11.10.1.2.2
Parent bin: Phytohormone action > signalling peptides > NCRP (non-cysteine-rich-peptide) category > phytosulfokine activity

Genes assigned to this bin (4):
LOC103626523 LOC100272954 Zm00001eb298390 Zm00001eb247800
